Organism: Mycolicibacterium doricum. Proteins placed by automatic annotation (unreviewed entries).

Sub-pathway: D-alanine from L-alanine
Step 1 of 1: alanine racemase (EC 5.1.1.1). Genes: AWC01_15985 (A0A1X1SZX2)
  L-alanine = D-alanine [RHEA:20249]

Pathway: D-alanine biosynthesis (amino-acid biosynthesis) in Mycolicibacterium doricum.
